AGORA2 Acidaminococcus intestini RyC MR95: Thiamine metabolism
Organism: Acidaminococcus intestini RyC MR95
11 reactions and 14 genes.

1. 4-amino-5-hydroxymethyl-2-methylpyrimidine synthetase (AHMMPS)
   5-amino-1-(5-phospho-D-ribosyl)imidazole + Water => 4-Amino-5-hydroxymethyl-2-methylpyrimidine + glycolaldehyde + 0.5 O2 + hydrogenphosphate  (cytosol)
   Genes: 568816.8.peg.55

2. hydroxymethylpyrimidine kinase (ATP) (HMPK1), EC 2.7.1.49
   4-Amino-5-hydroxymethyl-2-methylpyrimidine + ATP => 4-Amino-2-methyl-5-phosphomethylpyrimidine + ADP + proton  (cytosol)
   Genes: 568816.8.peg.389

3. phosphomethylpyrimidine kinase (PMPK), EC 2.7.4.7
   4-Amino-2-methyl-5-phosphomethylpyrimidine + ATP => 2-Methyl-4-amino-5-hydroxymethylpyrimidine diphosphate + ADP  (cytosol)
   Genes: 568816.4.382_18.peg

4. thiamine-phosphate diphosphorylase (TMPPP), EC 2.5.1.3
   2-Methyl-4-amino-5-hydroxymethylpyrimidine diphosphate + 4-Methyl-5-(2-phosphoethyl)-thiazole + proton => Diphosphate + Thiamin monophosphate  (cytosol)
   Genes: 568816.8.peg.2075 or 568816.8.peg.391

5. thiamine-phosphate kinase (TMPK), EC 2.7.4.16
   ATP + Thiamin monophosphate => ADP + Thiamine diphosphate  (cytosol)

6. Thiamine-phosphate diphosphorylase (TMPPP_1)
   2-Methyl-4-amino-5-hydroxymethylpyrimidine diphosphate + 4-Methyl-5-[2-(phosphonooxy)ethyl]-1,3-thiazole-2-carboxylate + 2 proton <=> Carbon dioxide + Diphosphate + Thiamin monophosphate  (cytosol)
   Genes: 568816.4.384_5.peg

7. 4-amino-2-methyl-5-phosphomethylpyrimidine synthetase (AMPMS3)
   5-amino-1-(5-phospho-D-ribosyl)imidazole + S-Adenosyl-L-methionine => 4-Amino-2-methyl-5-phosphomethylpyrimidine + carbon monoxide + 5-Deoxyadenosine + Formate + 2 proton + L-methionine  (cytosol)
   Genes: 568816.4.52_16.peg

8. Thiazole synthase (DXYTST)
   1-deoxy-D-xylulose 5-phosphate + Iminoglycine + Thiocarboxy-[ThiS protein] <=> 2-[(2R,5Z)-2-Carboxy-4-methylthiazol-5(2H)-ylidene]ethyl phosphate + 2 Water + proton + [ThiS protein]  (cytosol)
   Genes: 568816.4.2034.peg

9. hydroxyethylthiazole kinase (HETZK), EC 2.7.1.50
   4-Methyl-5-(2-hydroxyethyl)-thiazole + ATP => 4-Methyl-5-(2-phosphoethyl)-thiazole + ADP + proton  (cytosol)
   Genes: 568816.8.peg.390

10. thiazole phosphate synthesis (THZPSN)
   ATP + L-cysteine + 1-deoxy-D-xylulose 5-phosphate + L-tyrosine => 4-Hydroxy-benzyl alcohol + 4-Methyl-5-(2-phosphoethyl)-thiazole + L-alanine + AMP + Carbon dioxide + Water + proton + Diphosphate  (cytosol)
   Genes: 568816.8.peg.2072 and 568816.8.peg.2073 and 568816.8.peg.155 and (568816.8.peg.253 or 568816.8.peg.2074)

11. thiamine kinase (TMK), EC 2.7.1.89
   ATP + Thiamin => ADP + proton + Thiamin monophosphate  (cytosol)

Genes: 568816.8.peg.55, 568816.4.52_16.peg, 568816.4.2034.peg, 568816.8.peg.390, 568816.8.peg.389, 568816.4.382_18.peg, 568816.8.peg.2072, 568816.8.peg.2073, 568816.8.peg.155, 568816.8.peg.253, 568816.8.peg.2074, 568816.8.peg.2075, 568816.8.peg.391, 568816.4.384_5.peg